L-cysteine biosynthesis in Corethrella appendiculata

Class: Amino-acid biosynthesis. Proteins placed by automatic annotation (unreviewed entries).

Sub-pathway: L-cysteine from L-homocysteine and L-serine
Step 1 of 2: cystathionine beta-synthase (EC 4.2.1.22). Genes: U5EX28
  L-homocysteine + L-serine = L,L-cystathionine + H2O [RHEA:10112]

Not placed at a step:
Other members. Genes: U5EJE2, U5EUL7
